Carbohydrate-active enzymes of one genome, by CAZy family (locus or protein name [GenBank protein]).
Glycoside Hydrolases (GH) in 20 proteins; GlycosylTransferases (GT) in 24 proteins; Carbohydrate Esterases (CE) in 4 proteins; Carbohydrate-Binding Modules (CBM) in 5 proteins

GH3 (1): BKJ37_16680 [APF45117.1]
GH23 (7): BKJ37_07610 [APF43391.1]; BKJ37_18255 [APF45684.1]; BKJ37_19375 (fragment) [APF45773.1]; BKJ37_12980 [APF44424.1]; BKJ37_02305 [APF42396.1]; BKJ37_03970 [APF42695.1]; BKJ37_03955 [APF42692.1]
GH23+CBM50+CBM50+CBM50+CBM50+CBM50+CBM50+CBM50+CBM50 (1): BKJ37_12820 [APF44396.1]
GH24 (1): BKJ37_12940 [APF44416.1]
GH25 (1): BKJ37_18210 [APF45402.1]
GH103 (2): BKJ37_19150 [APF45571.1]; BKJ37_05505 [APF42988.1]
GH108 (4): BKJ37_07650 [APF43399.1]; BKJ37_06105 [APF43105.1]; BKJ37_13210 [APF44469.1]; BKJ37_12280 [APF44298.1]
GHnc (2): BKJ37_04420 [APF42781.1]; BKJ37_05500 [APF42987.1]
GT2 (8): BKJ37_16580 [APF45098.1]; BKJ37_04625 [APF42820.1]; BKJ37_06260 [APF43132.1]; BKJ37_04125 [APF42724.1]; BKJ37_06700 [APF43216.1]; BKJ37_18825 [APF45515.1]; BKJ37_02695 [APF42462.1]; BKJ37_14025 [APF44629.1]
GT4 (3): BKJ37_02700 [APF42463.1]; BKJ37_16990 [APF45177.1]; BKJ37_16670 [APF45115.1]
GT19 (1): BKJ37_09875 [APF43827.1]
GT20 (1): BKJ37_15305 [APF44856.1]
GT25 (1): BKJ37_02710 [APF42465.1]
GT28 (1): BKJ37_00710 [APF42096.1]
GT30 (1): BKJ37_00830 [APF42120.1]
GT51 (3): BKJ37_01430 [APF42228.1]; BKJ37_13780 [APF44580.1]; BKJ37_05680 [APF43022.1]
GT118 (1): BKJ37_18845 [APF45519.1]
GT119 (2): BKJ37_05510 [APF42989.1]; BKJ37_17900 [APF45343.1]
GTnc (2): BKJ37_18865 [APF45523.1]; BKJ37_18830 (fragment) [APF45516.1]
CE4 (2): BKJ37_06695 [APF43215.1]; BKJ37_00640 [APF42082.1]
CE4+GH153 (1): BKJ37_14030 [APF44630.1]
CE11 (1): BKJ37_00740 [APF42102.1]
CBM50 (4): BKJ37_00575 [APF42070.1]; BKJ37_18325 [APF45419.1]; BKJ37_04905 [APF42876.1]; BKJ37_15220 [APF44839.1]

This is Acinetobacter baumannii HRAB-85.